Glutathione biosynthesis in Promerops cafer

Class: Sulfur metabolism. Proteins placed by automatic annotation (unreviewed entries).

Sub-pathway: glutathione from L-cysteine and L-glutamate
Step 1 of 2: glutamate--cysteine ligase (EC 6.3.2.2). Genes: Gclc (PROCAF_R08010, A0A7K6Y5T3)
  L-cysteine + L-glutamate + ATP = gamma-L-glutamyl-L-cysteine + ADP + phosphate + H(+) [RHEA:13285]
Step 2 of 2: glutathione synthase (EC 6.3.2.3). Genes: Gss (PROCAF_R11295, A0A7K6XP66)
  gamma-L-glutamyl-L-cysteine + glycine + ATP = glutathione + ADP + phosphate + H(+) [RHEA:13557]
  gamma-L-glutamyl-(2S)-2-aminobutanoate + glycine + ATP = ophthalmate + ADP + phosphate + H(+) [RHEA:72075]

Not placed at a step:
Other members. Genes: Gclm (PROCAF_R11065, A0A7K6XDG2)
